One subsystem of EMBL GEMs Lamprocystis purpurea DSM 4197, a genome-scale metabolic model of Lamprocystis purpurea DSM 4197: 10 reactions and 1 gene.
The model file names no subsystems; reactions are grouped by the subsystem or pathway that their identifiers have in BiGG, VMH, KEGG or MetaCyc, so a group may be only a fragment of its pathway.

- (R)-3-Hydroxydecanoyl-[acyl-carrier protein] + Coenzyme A ⇌ Acyl carrier protein + (R)-Hydroxydecanoyl-CoA in the cytosol. 3 Hydroxyacyl ACPCoA Transacylase, no gene assigned.
- (R)-3-Hydroxydodecanoyl-[acyl-carrier protein] + Coenzyme A ⇌ Acyl carrier protein + (R)-3-Hydroxydodecanoyl-CoA in the cytosol. 3 Hydroxyacyl ACPCoA Transacylase, no gene assigned.
- (R)-3-Hydroxytetradecanoyl-[acyl-carrier protein] + Coenzyme A ⇌ Acyl carrier protein + (R)-3-hydroxytetradecanoyl-coa in the cytosol. 3 Hydroxyacyl ACPCoA Transacylase, no gene assigned.
- (R)-3-Hydroxyhexanoyl-[acyl-carrier protein] + Coenzyme A ⇌ Acyl carrier protein + (R)-Hydroxyhexanoyl-CoA in the cytosol. 3 Hydroxyacyl ACPCoA Transacylase, no gene assigned.
- (R)-3-Hydroxyoctanoyl-[acyl-carrier protein] + Coenzyme A ⇌ Acyl carrier protein + (R)-Hydroxyoctanoyl-CoA in the cytosol. 3 Hydroxyacyl ACPCoA Transacylase, no gene assigned.
- 3-Oxooctanoyl-CoA + H+ + Nicotinamide adenine dinucleotide phosphate - reduced ⇌ Nicotinamide adenine dinucleotide phosphate + (R)-Hydroxyoctanoyl-CoA in the cytosol. 3R  3 Hydroxyacyl CoANADP oxidoreductase (EC 1.1.1.36), encoded by WP_020506916.1.
- 3-Oxohexanoyl-CoA + H+ + Nicotinamide adenine dinucleotide phosphate - reduced ⇌ Nicotinamide adenine dinucleotide phosphate + (R)-Hydroxyhexanoyl-CoA in the cytosol. 3R  3 Hydroxyacyl CoANADP oxidoreductase (EC 1.1.1.36), encoded by WP_020506916.1.
- 3-Oxotetradecanoyl-CoA + H+ + Nicotinamide adenine dinucleotide phosphate - reduced ⇌ Nicotinamide adenine dinucleotide phosphate + (R)-3-hydroxytetradecanoyl-coa in the cytosol. 3R  3 Hydroxyacyl CoANADP oxidoreductase (EC 1.1.1.36), encoded by WP_020506916.1.
- 3-Oxododecanoyl-CoA + H+ + Nicotinamide adenine dinucleotide phosphate - reduced ⇌ Nicotinamide adenine dinucleotide phosphate + (R)-3-Hydroxydodecanoyl-CoA in the cytosol. R  Hydroxyacyl CoANADP oxidoreductase, encoded by WP_020506916.1.
- 3-Oxodecanoyl-CoA + H+ + Nicotinamide adenine dinucleotide phosphate - reduced ⇌ Nicotinamide adenine dinucleotide phosphate + (R)-Hydroxydecanoyl-CoA in the cytosol. 3R  3 Hydroxyacyl CoANADP oxidoreductase (EC 1.1.1.36), encoded by WP_020506916.1.

Subsystem: PHAs Metabolism